Putrescine degradation in Chrysolophus pictus

Class: Amine and polyamine degradation. Proteins placed by automatic annotation (unreviewed entries).

Sub-pathway: N-acetylputrescine from putrescine
Step 1 of 1: diamine N-acetyltransferase (EC 2.3.1.57). Genes: ENSCPIG00010006459.1 (A0A8C3LJV7)
  an alkane-alpha,omega-diamine + acetyl-CoA = an N-acetylalkane-alpha,omega-diamine + CoA + H(+) [RHEA:11116]
  spermine + acetyl-CoA = N(1)-acetylspermine + CoA + H(+) [RHEA:33099]
  spermidine + acetyl-CoA = N(1)-acetylspermidine + CoA + H(+) [RHEA:28150]
